Arginine and proline metabolism - Roseobacter algicola (ex Choi et al. 2025) (nom. illeg.)
KEGG pathway ralg00330
Organism: Roseobacter algicola (ex Choi et al. 2025) (nom. illeg.) (Prokaryotes > Bacteria > Alphaproteobacteria > Roseobacter)
Genes are placed on KEGG's reference pathway by orthology. The organism may not use every step.
Only part of this genome's gene assignments is listed here.
Class: Metabolism > Amino acid metabolism

Proline degradation, proline => glutamate (module M00970, complete in this genome):
(1) L-Proline => (S)-1-Pyrroline-5-carboxylate. L-Proline + Quinone <=> (S)-1-Pyrroline-5-carboxylate + Hydroquinone (R01253, EC 1.5.5.2). Catalysed by RHH-type transcriptional regulator, proline utilization regulon repressor / proline dehydrogenase / delta 1-pyrroline-5-carboxylate dehydrogenase: putA (AB4K19_004815).
(2) (S)-1-Pyrroline-5-carboxylate <=> L-Glutamate 5-semialdehyde. L-Glutamate 5-semialdehyde <=> (S)-1-Pyrroline-5-carboxylate + H2O (R03314). Non-enzymatic.
(3) L-Glutamate 5-semialdehyde => L-Glutamate. L-Glutamate 5-semialdehyde + NADP+ + H2O <=> L-Glutamate + NADPH + H+ (R13148, EC 1.2.1.88). Catalysed by RHH-type transcriptional regulator, proline utilization regulon repressor / proline dehydrogenase / delta 1-pyrroline-5-carboxylate dehydrogenase: putA.

Further reactions:
* L-Glutamate 5-semialdehyde => L-Glutamate. L-Glutamate 5-semialdehyde + NAD+ + H2O <=> L-Glutamate + NADH + H+ (R00245, EC 1.2.1.88). Catalysed by RHH-type transcriptional regulator, proline utilization regulon repressor / proline dehydrogenase / delta 1-pyrroline-5-carboxylate dehydrogenase: putA.
* (S)-1-Pyrroline-5-carboxylate => L-Glutamate. (S)-1-Pyrroline-5-carboxylate + NAD+ + 2 H2O <=> L-Glutamate + NADH + H+ (R00707, EC 1.2.1.88). Catalysed by RHH-type transcriptional regulator, proline utilization regulon repressor / proline dehydrogenase / delta 1-pyrroline-5-carboxylate dehydrogenase: putA.
* L-4-Hydroxyglutamate semialdehyde => L-erythro-4-Hydroxyglutamate. L-erythro-4-Hydroxyglutamate + NADH + H+ <=> L-4-Hydroxyglutamate semialdehyde + NAD+ + H2O (R05051, EC 1.2.1.88). Catalysed by RHH-type transcriptional regulator, proline utilization regulon repressor / proline dehydrogenase / delta 1-pyrroline-5-carboxylate dehydrogenase: putA.
* L-1-Pyrroline-3-hydroxy-5-carboxylate => L-erythro-4-Hydroxyglutamate. L-1-Pyrroline-3-hydroxy-5-carboxylate + NAD+ + 2 H2O <=> L-erythro-4-Hydroxyglutamate + NADH + H+ (R04444, EC 1.2.1.88). Catalysed by RHH-type transcriptional regulator, proline utilization regulon repressor / proline dehydrogenase / delta 1-pyrroline-5-carboxylate dehydrogenase: putA.
* L-1-Pyrroline-3-hydroxy-5-carboxylate => L-erythro-4-Hydroxyglutamate. L-1-Pyrroline-3-hydroxy-5-carboxylate + NADP+ + 2 H2O <=> L-erythro-4-Hydroxyglutamate + NADPH + H+ (R04445, EC 1.2.1.88). Catalysed by RHH-type transcriptional regulator, proline utilization regulon repressor / proline dehydrogenase / delta 1-pyrroline-5-carboxylate dehydrogenase: putA.

Modules complete in this genome:
* Proline degradation, proline => glutamate (M00970)
